Organism: Homo sapiens

Predicted complexes listed under this subunit:
- [this subunit], RDH8 [hu.MAP3]

Subunit: PDGFA